Tetrahydrofolate biosynthesis in Theobroma umbraticum

Class: Cofactor biosynthesis. Proteins placed by automatic annotation (unreviewed entries).

Sub-pathway: 2-amino-4-hydroxy-6-hydroxymethyl-7,8-dihydropteridine diphosphate from 7,8-dihydroneopterin triphosphate
Step 3 of 4: dihydroneopterin aldolase (EC 4.1.2.25). Genes: LOC110420827 (A0A6J1ASC4)
  7,8-dihydroneopterin = 6-hydroxymethyl-7,8-dihydropterin + glycolaldehyde [RHEA:10540]

Sub-pathway: 4-aminobenzoate from chorismate
Step 1 of 2: aminodeoxychorismate synthase (EC 2.6.1.85). Genes: LOC110424995 (A0A6J1B7N1)
  chorismate + L-glutamine = 4-amino-4-deoxychorismate + L-glutamate [RHEA:11672]

Sub-pathway: 5,6,7,8-tetrahydrofolate from 7,8-dihydrofolate
Step 1 of 1: dihydrofolate reductase (EC 1.5.1.3); thymidylate synthase (EC 2.1.1.45). Genes: LOC110417472 (A0A6J1AFB8)
  (6S)-5,6,7,8-tetrahydrofolate + NADP(+) = 7,8-dihydrofolate + NADPH + H(+) [RHEA:15009]
  dUMP + (6R)-5,10-methylene-5,6,7,8-tetrahydrofolate = 7,8-dihydrofolate + dTMP [RHEA:12104]

Not placed at a step:
Other members. Genes: LOC110416161 (A0A6J1AAA2)
